Fatty acid biosynthesis in Fervidobacterium nodosum Rt17-B1

Class: Lipid metabolism. Proteins placed by automatic annotation (unreviewed entries).

Member: beta-ketoacyl-[acyl-carrier-protein] synthase I (EC 2.3.1.41); beta-ketoacyl-[acyl-carrier-protein] synthase II (EC 2.3.1.179). Genes: Fnod_0614 (A7HKN6)
  a fatty acyl-[ACP] + malonyl-[ACP] + H(+) = a 3-oxoacyl-[ACP] + holo-[ACP] + CO2 [RHEA:22836]
  (9Z)-hexadecenoyl-[ACP] + malonyl-[ACP] + H(+) = 3-oxo-(11Z)-octadecenoyl-[ACP] + holo-[ACP] + CO2 [RHEA:55040]
Other members. Genes: acpP (Fnod_0616, A7HKN8), acpP (Fnod_0883, A7HLF2)
